Organism: Zea mays
Source: MapMan bin assignment (PLAZA 5.0)

ER export (53):
- LOC100283241 (GTP-binding protein SAR1A)
- LOC100285232
- LOC103652905 (protein transport protein SEC23)
- LOCLOC100216616 (uncharacterized LOC100216616)
- LOC100282812 (uncharacterized LOC100282812)
- LOC100191458 (Sec23/Sec24 protein transport family protein)
- LOC100283613 (SEC13-related protein)
- LOC100217126 (transmembrane emp24 domain-containing protein 10)
- LOC100273391 (Suppressor/enhancer of lin-12 protein 9)
- LOC100283879 (SEC13-related protein)
- LOC100280522
- LOC103633515 (protein transport protein SEC31 homolog B)
- LOC100284345 (sec12-like protein 2)
- LOC100193521 (uncharacterized LOC100193521)
- Zm00001eb237540
- LOC100279736 (SAR-like protein)
- LOC100283925 (uncharacterized LOC100283925)
- LOC100284041 (uncharacterized LOC100284041)
- LOC100278867 (uncharacterized LOC100278867)
- LOC100194158 (uncharacterized LOC100194158)
- Zm00001eb090370
- LOC100279874 (uncharacterized LOC100279874)
- LOC100285358 (transmembrane emp24 domain-containing protein 10)
- LOC100282624 (SEC13-related protein)
- LOC100193354
- Zm00001eb020490
- LOC100280047 (uncharacterized LOC100280047)
- LOC100191273 (uncharacterized LOC100191273)
- Zm00001eb442830
- LOC100282018 (uncharacterized LOC100282018)
- LOC100282395 (uncharacterized LOC100282395)
- LOC100384491 (uncharacterized LOC100384491)
- Zm00001eb360240
- LOC103636930 (protein transport protein SEC31 homolog B)
- LOC100383255 (uncharacterized LOC100383255)
- LOC103629959 (protein transport protein SEC31 homolog B)
- LOC100281371 (uncharacterized LOC100281371)
- LOC100382471 (Protein transport protein Sec24-like CEF)
- LOC100281124 (uncharacterized LOC100281124)
- Zm00001eb015590
- Zm00001eb168590
- LOC100273431 (Transmembrane emp24 domain-containing protein 10)
- LOC100383190 (uncharacterized LOC100383190)
- Zm00001eb229410
- LOC542172 (uncharacterized LOC542172)
- LOC100194123 (Transmembrane emp24 domain-containing protein p24beta2)
- LOC100193854 (uncharacterized LOC100193854)
- LOC100280564 (uncharacterized LOC100280564)
- LOC100192032
- LOC118476186 (uncharacterized LOC118476186)
- LOC103625891 (protein transport protein sec23-1)
- LOC100285181 (uncharacterized LOC100285181)
- Zm00001eb090390

Golgi-ER retrograde (57):
- LOC100193995 (oligomeric Golgi complex component-related protein)
- LOC542595 (Coatomer subunit zeta-1)
- LOC100384840 (Retrovirus-related Pol polyprotein LINE-1)
- LOC100273962 (oligomeric Golgi complex component-related protein)
- LOC100285132 (RER1A protein)
- LOC100278902 (uncharacterized LOC100278902)
- LOC100382195 (uncharacterized LOC100382195)
- LOC103645647 (xylose isomerase-like)
- LOC100282828 (ER lumen protein retaining receptor)
- Zm00001eb383410
- LOC541628 (Coatomer subunit zeta-2)
- LOC100383405 (putative coatomer beta subunit family protein)
- LOC103627742 (RINT1-like protein MAG2)
- LOC100283010 (coatomer subunit delta)
- LOC103636602 (conserved oligomeric Golgi complex subunit 1)
- LOC100193691 (DUF1692 domain, endoplasmic reticulum vescicle transporter protein)
- LOC100193726 (Coatomer subunit gamma)
- LOC100194321 (Coatomer subunit epsilon-2)
- LOC100272414 (uncharacterized LOC100272414)
- LOC100384159 (Coatomer subunit beta-1)
- LOC100284264 (uncharacterized LOC100284264)
- LOC100282412 (uncharacterized LOC100282412)
- LOC541810 (delta-COP)
- LOC100279780 (uncharacterized LOC100279780)
- LOC100282794 (ER lumen protein retaining receptor)
- LOC103643067 (endoplasmic reticulum-Golgi intermediate compartment protein 3)
- Zm00001eb135420
- LOC100383630 (uncharacterized LOC100383630)
- LOC103643245 (conserved oligomeric Golgi complex subunit 3)
- LOC541811 (coatomer protein 2)
- LOC100382567 (uncharacterized LOC100382567)
- LOC606417 (protein disulfide isomerase 12)
- LOC103648143 (centromere/kinetochore protein zw10 homolog)
- LOC100279781 (uncharacterized LOC100279781)
- LOC100193870 (MAG2-interacting protein 2)
- LOC100194138 (uncharacterized LOC100194138)
- Zm00001eb194710
- LOC100192107 (DUF1692 domain, endoplasmic reticulum vescicle transporter protein)
- LOC103649391 (centromere/kinetochore protein zw10 homolog)
- LOC100274110 (uncharacterized LOC100274110)
- LOC100502115 (coatomer subunit alpha-3)
- LOC103631241 (coatomer subunit epsilon-2)
- LOC100383977 (uncharacterized LOC100383977)
- LOC100192909 (uncharacterized LOC100192909)
- LOC103639538 (conserved oligomeric Golgi complex subunit 4-like)
- Zm00001eb347580
- LOC100383081 (uncharacterized LOC100383081)
- LOC100383446 (Coatomer subunit beta)
- LOC100283798 (uncharacterized LOC100283798)
- LOC103639490 (conserved oligomeric Golgi complex subunit 8)
- LOC103625718 (conserved oligomeric Golgi complex subunit 2)
- LOC103638095 (coatomer subunit beta'-1)
- LOC100384351 (coatomer subunit alpha-3)
- LOC103631772 (conserved oligomeric Golgi complex subunit 4)
- LOC103654814 (coatomer subunit beta'-2-like)
- LOC100216577 (uncharacterized LOC100216577)
- LOC100273285 (uncharacterized LOC100273285)

Post-Golgi (403):
LOC103646944, LOC100272273, LOC103643309, LOC100283000, Zm00001eb019080, LOC103647679, LOC100382088, Zm00001eb382330, LOC100382775, LOC100381426, LOC100272623, LOC100282517, Zm00001eb347050, LOC103630722, LOC100194194, LOC100286052, LOC103654846, LOC100284328, LOC103634617, LOC100285150, LOC100284756, LOC100273220, LOC100383430, LOC103634981, Zm00001eb191140,
Zm00001eb425900, LOC100281298, LOC100282890, LOC103644142, Zm00001eb280830, LOC100285322, LOC100216563, LOC100193085, Zm00001eb261860, LOC100217242, LOC100281478, LOC100283901, LOC100272235, LOC100282813, LOC103633246, LOC100282739, LOC103640962, LOC100276255, Zm00001eb249220, LOC100283324, LOC100284832, LOC100284393, Zm00001eb421280, LOC100280225, LOC103631763,
LOC100283881, LOC100280532, LOC100381421, LOC100281970, LOC100193289, LOC100191770, LOC100272859, LOC100284872, LOC100193344, LOC100272807, LOC100191311, Zm00001eb342470, LOC100383090, LOC100272513, LOC103633061, LOC103643403, LOC100274535, LOC100285355, LOC100193453, LOC100191594, Zm00001eb080090, LOC100194315, LOC103654811, LOC100191223, LOC100286124,
LOC103627381, LOC100282310, Zm00001eb202000, LOC100193565, LOC100272622, LOC100193037, LOC100282900, LOC103652851, LOC100280918, Zm00001eb086740, LOC100284137, LOC100857099, Zm00001eb091570, LOC100501049, LOC100283894, Zm00001eb028260, LOC100279927, LOC100216670, LOC103646252, Zm00001eb372620, LOC100280562, Zm00001eb364150, Zm00001eb252650, LOC100382772, Zm00001eb117490,
LOC103640942, LOC103626007, LOC100383665, LOC103629298, LOC100283494, Zm00001eb144710, LOC100284783, LOC100383433, LOC100272249, LOC103639126, Zm00001eb241540, LOC100272252, LOC100276126, LOC103649231, LOC103643365, LOC103632959, LOC100193084, LOC113475843, LOC100381447, LOC100381498, LOC103638791, LOC103633604, LOC100217287, LOC103629800, LOC103628365,
LOC100273880, Zm00001eb157910, LOC100279859, LOC100273772, LOC100193973, LOC103632335, LOC100285618, LOC109942158, LOC103627254, Zm00001eb424630, Zm00001eb057600, LOC100272989, Zm00001eb070670, LOC100216675, Zm00001eb011180, LOC542531, LOC103638352, LOC103634469, LOC103632305, LOC100193501, LOC100279312, LOC100283230, LOC100279582, LOC103626947, LOC103651457,
LOC100381886, LOC100284621, LOC103645599, LOC100194331, LOC100283796, LOC101027221, LOC103630445, LOC100193419, LOC103650005, LOC100191168, LOC100193319, LOC100283594, LOC103649936, LOC103640926, LOC100279721, LOC100282248, LOC100382407, LOC103636659, LOC100276465, Zm00001eb019070, Zm00001eb112710, Zm00001eb365390, LOC103653236, Zm00001eb047040, LOC100192536,
LOC100217047, LOC100282952, LOC100286026, LOC100193029, LOC100191606, LOC100279771, LOC103638692, LOC100193631, LOC100217151, LOC103627697, LOC100383591, LOC100281566, SYP123, LOC103639543, LOC100192923, LOC100273129, LOC100282605, LOC100272710, LOC100216721, LOC100384255, LOC100502273, LOC103636694, LOC541772, LOC103625801, LOC103630368,
Zm00001eb222800, LOC103637796, LOC100282409, LOC103640172, LOC100279063, LOC100280807, LOC100283476, LOC100279280, LOC100280223, LOC100279400, LOC100191650, LOC100304345, LOC100193933, Zm00001eb239840, LOC100217064, LOC100286167, LOC100193197, LOC542765, LOC100275064, LOC100283631, LOC100193121, LOC100192472, LOC103630431, LOC100280799, LOC100383121,
LOC100191848, Zm00001eb185350, LOC100193786, Zm00001eb018170, LOC100193154, LOC100279757, LOC100383531, LOC100273672, LOC100285137, LOC100216842, Zm00001eb248030, LOC103647882, LOC732812, LOC103637660, LOC103652644, LOC103638405, LOC103637695, Zm00001eb213360, LOC103645761, LOC103630775, LOC100383058, LOC100281941, LOC100283383, LOC100273959, LOC100193368,
LOC100192626, LOC100384314, Zm00001eb116040, LOC103638675, LOC103639462, LOC100285461, LOC100273017, LOC103634483, LOC100285194, LOC103625904, LOC100501945, LOC103629877, LOC103632090, LOC103642476, Zm00001eb072950, LOC100285218, Zm00001eb049390, Zm00001eb306950, LOC100275187, Zm00001eb343520, LOC100501641, LOC100281229, LOC103639049, LOC100285919, LOC100384414,
LOC100191373, LOC100283451, LOC100273275, LOC100192789, LOC100281686, LOC103627911, LOC100284669, AP-17, LOC100192989, LOC100216858, LOC100273143, LOC100191763, LOC100283626, LOC103637390, LOC100272707, LOC100284987, LOC100216623, Zm00001eb426000, LOC100286011, Zm00001eb180660, LOC100191845, LOC100282720, LOC100193335, LOC100281304, LOC100383432,
LOC100191695, LOC100382060, LOC103643924, LOC100278125, LOC100382765, Zm00001eb310600, LOC100282740, Zm00001eb225640, LOC103642454, LOC100192511, LOC100277113, LOC100191915, LOC100277859, LOC103636867, LOC103626451, LOC100502318, LOC100283387, LOC100193599, LOC100285054, LOC100283666, LOC100286125, LOC100280470, LOC542350, LOC103646811, LOC100193337,
Zm00001eb310080, LOC103630662, LOC100281080, Zm00001eb291520, LOC100284212, LOC100381936, LOC100283582, LOC100273222, Zm00001eb426010, LOC103652202, LOC100383614, LOC100502399, LOC100273395, LOC100284712, LOC103635765, LOC103647159, LOC100283839, LOC100280063, LOC100282554, LOC100217094, LOC100192800, LOC100282099, LOC103639686, LOC103654268, Zm00001eb345650,
Zm00001eb137680, Zm00001eb055070, LOC103629287, LOC103650566, LOC103640949, Zm00001eb291510, LOC100285646, LOC100193766, LOC100272423, LOC100191298, LOC103647867, LOC103636362, LOC100191530, LOC100304435, LOC100284974, LOC103651733, LOC100277201, LOC100216740, LOC100193027, LOC100273382, LOC100384428, LOC100193158, LOC100384052, LOC100280819, LOC100502497,
LOC103637862, Zm00001eb363000, LOC100501884, LOC100273517, LOC100501867, Zm00001eb186320, LOC103639286, LOC100192068, LOC100282420, LOC103654563, LOC100383138, Zm00001eb213350, LOC103626094, LOC100278586, LOC100274171, LOC100278637, LOC103644161, LOC100272345, LOC103625954, LOC103639584, LOC103649541, LOC103651285, LOC103651042, LOC100283772, Zm00001eb184230,
LOC103640647, LOC103643299, LOC100285596

Endocytic (101):
LOC100191225, LOC100191269, LOC100191296, LOC100191358, LOC100191382, LOC100191871, LOC100191880, LOC100192764, LOC100193449, LOC100193992, LOC100194028, LOC100194251, LOC100216677, LOC100216788, LOC100216894, LOC100216977, LOC100217079, LOC100272263, LOC100272449, LOC100272658, LOC100272755, LOC100272774, LOC100272798, LOC100272839, LOC100273036,
LOC100273158, LOC100273933, LOC100273976, LOC100276474, LOC100277081, LOC100279184, LOC100279276, LOC100279323, LOC100279925, LOC100280303, LOC100281033, LOC100281176, LOC100281359, LOC100281721, LOC100281969, LOC100282251, LOC100282255, LOC100282332, LOC100282397, LOC100282912, LOC100283490, LOC100283774, LOC100283903, LOC100284170, LOC100284313,
LOC100284642, LOC100284677, LOC100284688, LOC100284928, LOC100285079, LOC100285221, LOC100285267, LOC100286131, LOC100286189, LOC100304271, LOC100381653, LOC100383198, LOC100383750, LOC100384394, LOC100384557, LOC100501156, LOC103626154, LOC103628194, LOC103630267, LOC103634814, LOC103636219, LOC103636553, LOC103638323, LOC103639341, LOC103639342,
LOC103641204, LOC103644023, LOC103647208, LOC103650155, LOC103650974, LOC103651056, LOC103651086, LOC103651140, LOC103654298, LOC109943800, LOC542116, Zm00001eb003280, Zm00001eb008050, Zm00001eb057650, Zm00001eb065070, Zm00001eb172890, Zm00001eb266830, Zm00001eb286660, Zm00001eb295110, Zm00001eb345100, Zm00001eb386760, Zm00001eb398310, Zm00001eb398320, Zm00001eb403810, Zm00001eb441730,
Zm00001eb441750

Exocytic (72):
EXO70B1_8, LOC100191392, LOC100191404, LOC100191486, LOC100192760, LOC100192766, LOC100192999, LOC100193527, LOC100193911, LOC100194150, LOC100194180, LOC100273771, LOC100273791, LOC100274743, LOC100279383, LOC100279763, LOC100279764, LOC100281424, LOC100281479, LOC100281659, LOC100282807, LOC100283828, LOC100284081, LOC100284626, LOC100285072,
LOC100285371, LOC100285595, LOC100285854, LOC100303986, LOC100304328, LOC100304423, LOC100304442, LOC100381723, LOC100381872, LOC100382098, LOC100383154, LOC100383257, LOC100383608, LOC100383777, LOC100501891, LOC100502100, LOC103626076, LOC103628856, LOC103632095, LOC103632814, LOC103635827, LOC103636348, LOC103639043, LOC103640783, LOC103640811,
LOC103641384, LOC103641640, LOC103642911, LOC103647462, LOC103650663, LOC103651054, LOC103652873, LOC103652949, LOC103653055, LOC103654640, LOC103654917, LOC118476096, Zm00001eb038690, Zm00001eb049120, Zm00001eb092050, Zm00001eb119180, Zm00001eb133590, Zm00001eb183790, Zm00001eb194380, Zm00001eb272440, Zm00001eb290300, Zm00001eb342060

MapMan bin: Vesicle trafficking
Identifier: 22
Child terms with annotated genes: Vesicle trafficking > ER export trafficking (53); Vesicle trafficking > Golgi-ER retrograde trafficking (57); Vesicle trafficking > post-Golgi trafficking (403); Vesicle trafficking > endocytic trafficking (101); Vesicle trafficking > exocytic trafficking (72)
